Pathway: Chlorocyclohexane and chlorobenzene degradation - Arthrobacter gengyunqii
KEGG pathway ageg00361
Organism: Arthrobacter gengyunqii (Prokaryotes > Bacteria > Actinomycetota > Arthrobacter)
Derived from the reference map by orthology, which does not show that the pathway is active here.
Class: Metabolism > Xenobiotics biodegradation and metabolism

Reactions:
  2-Chloromaleylacetate => 2-Maleylacetate. 2-Chloromaleylacetate + NADH <=> 2-Maleylacetate + NAD+ + Cl- (R05355, EC 1.3.1.32). Catalysed by maleylacetate reductase: MUG94_07240.
  Benzene-1,2,4-triol => 2-Maleylacetate. Benzene-1,2,4-triol + Oxygen <=> 2-Maleylacetate (R03891, EC 1.13.11.37). Catalysed by hydroxyquinol 1,2-dioxygenase: MUG94_07245.
  2,5-Dichloro-carboxymethylenebut-2-en-4-olide => 2,5-Dichloro-4-oxohex-2-enedioate. 2,5-Dichloro-carboxymethylenebut-2-en-4-olide + H2O <=> 2,5-Dichloro-4-oxohex-2-enedioate (R06835, EC 3.1.1.45). Catalysed by carboxymethylenebutenolidase: MUG94_02260.
  2,5-Dichloro-4-oxohex-2-enedioate => 2-Chloro-3-oxoadipate. 2,5-Dichloro-4-oxohex-2-enedioate + 2 NADH + 2 H+ <=> 2-Chloro-3-oxoadipate + Hydrochloric acid + 2 NAD+ (R06848, EC 1.3.1.32). Catalysed by maleylacetate reductase: MUG94_07240.
  Chloroacetic acid => Glycolate. Chloroacetic acid + H2O <=> Glycolate + Hydrochloric acid (R05287, EC 3.8.1.3). Catalysed by haloacetate dehalogenase: MUG94_04090.
  cis-2-Chloro-4-carboxymethylenebut-2-en-1,4-olide => 2-Chloromaleylacetate. cis-2-Chloro-4-carboxymethylenebut-2-en-1,4-olide + H2O <=> 2-Chloromaleylacetate (R05511, EC 3.1.1.45). Catalysed by carboxymethylenebutenolidase: MUG94_02260.
  trans-4-Carboxymethylenebut-2-en-4-olide => 2-Maleylacetate. trans-4-Carboxymethylenebut-2-en-4-olide + H2O <=> 2-Maleylacetate (R06838, EC 3.1.1.45). Catalysed by carboxymethylenebutenolidase: MUG94_02260.
  2,4-Dichlorophenol => 3,5-Dichlorocatechol. 2,4-Dichlorophenol + Oxygen + NADPH + H+ <=> 3,5-Dichlorocatechol + NADP+ + H2O (R03997, EC 1.14.13.20). Catalysed by 2,4-dichlorophenol 6-monooxygenase: MUG94_07235.
  4-Chlorophenol => 4-Chlorocatechol. 4-Chlorophenol + Oxygen + NADPH + H+ <=> 4-Chlorocatechol + NADP+ + H2O (R05441, EC 1.14.13.20). Catalysed by 2,4-dichlorophenol 6-monooxygenase: MUG94_07235.
  cis-4-Carboxymethylenebut-2-en-4-olide => 2-Maleylacetate. cis-4-Carboxymethylenebut-2-en-4-olide + H2O <=> 2-Maleylacetate (R03893, EC 3.1.1.45). Catalysed by carboxymethylenebutenolidase: MUG94_02260.
  Protoanemonin => cis-Acetylacrylate. Protoanemonin + H2O <=> cis-Acetylacrylate (R05510, EC 3.1.1.45). Catalysed by carboxymethylenebutenolidase: MUG94_02260.
  4-Chlorocatechol => 5-Chloro-2-hydroxymuconic semialdehyde. 4-Chlorocatechol + Oxygen <=> 5-Chloro-2-hydroxymuconic semialdehyde (R05406, EC 1.13.11.2). Catalysed by catechol 2,3-dioxygenase: MUG94_01355; catechol 2,3-dioxygenase: MUG94_11135.
  2,3,5-Trichlorodienelactone => 2,3,5-Trichloromaleylacetate. 2,3,5-Trichlorodienelactone + H2O <=> 2,3,5-Trichloromaleylacetate (R09136, EC 3.1.1.45). Catalysed by carboxymethylenebutenolidase: MUG94_02260.
  2,3,5-Trichloromaleylacetate => 2,4-Dichloro-3-oxoadipate. 2,3,5-Trichloromaleylacetate + 2 NADH + 2 H+ <=> 2,4-Dichloro-3-oxoadipate + 2 NAD+ + Hydrochloric acid (R09137, EC 1.3.1.32). Catalysed by maleylacetate reductase: MUG94_07240.
  2,3,5-Trichloromaleylacetate => 2,4-Dichloro-3-oxoadipate. 2,3,5-Trichloromaleylacetate + 2 NADPH + 2 H+ <=> 2,4-Dichloro-3-oxoadipate + 2 NADP+ + Hydrochloric acid (R09138, EC 1.3.1.32). Catalysed by maleylacetate reductase: MUG94_07240.
